Organism: Carpinus fangiana
Source: MapMan bin assignment (PLAZA 5.0)

Genes assigned to this bin (1):
- Cfa019954

MapMan bin: Protein modification > phosphorylation > TKL protein kinase superfamily > MLK protein kinase families > protein kinase (MLK-PP2C)
Identifier: 18.4.1.31.3
Parent bin: Protein modification > phosphorylation > TKL protein kinase superfamily > MLK protein kinase families
